SMC1/SMC3 role in DNA damage - Cornelia de Lange Syndrome
Danio rerio pathway, WikiPathways WP5118
This pathway was inferred from Homo sapiens pathway WP5118.gpml (WP5118_r129308) with a 91.0% conversion rate.
Classified as: Cornelia de Lange syndrome; disease pathway

Role of cohesin subunits SMC1 and SMC3 during DNA damage response.

Interactions (the order is not curated; it follows the arrows of the diagram):
1. 2xatm complex is converted to atm (ATM dimer autophosphorylates to create a phosphorylated ATm monomer.; PMID 28924389)
2. smc1al modifies smc1al (catalysed by atm (itself stimulated by paxip1, mdc1; inhibited by rad18); PMID 28924389)
3. BRCA1 modifies BRCA1 (catalysed by atm; PMID 28924389)
4. smc3 modifies smc3 (catalysed by atm; PMID 30487431)
5. nbn modifies nbn (catalysed by atm; PMID 28924389)

Also drawn, without a connecting line: BRCA1; atm

Genes and proteins (10): smc3, rad21a, smc1al, nbn, mre11a, rad50, atm, paxip1, rad18, mdc1

Diagram labels: SMC1A/SMC3 Role in DNA Damage Repair; Legend; DSB; Stimulation; Inhibition; Chromatid; Recruitment; Ionizing Radiation; Double Strand Break; S Phase Arrest
Notes on components:
- atm: While SMC1A is specifically phosphorylated by phosphorylated ATM, no information was found on if the same applies to SMC3.
References:
- Litwin I et al. (2018) The Emerging Role of Cohesin in the DNA Damage Response. Genes (Basel). PMID 30487431
- Yi F et al. (2017) Structural Maintenance of Chromosomes protein 1: Role in Genome Stability and Tumorigenesis. Int J Biol Sci. PMID 28924389